# Chromatin organisation > nucleosome remodeling > ALC1 chromatin remodeling complex

Organism: Petunia axillaris
Source: MapMan bin assignment (PLAZA 5.0)

Chromatin organisation > nucleosome remodeling > ALC1 chromatin remodeling complex > ATPase component ALC1 (1):
Peaxi162Scf00377g00830

Identifier: 12.4.5
Parent bin: Chromatin organisation > nucleosome remodeling
Child terms with annotated genes: Chromatin organisation > nucleosome remodeling > ALC1 chromatin remodeling complex > ATPase component ALC1 (1)
